Organism: Oceanicella actignis. Proteins placed by automatic annotation (unreviewed entries).

Sub-pathway: pyridoxal 5'-phosphate from pyridoxine 5'-phosphate
Step 1 of 1: pyridoxal 5'-phosphate synthase (EC 1.4.3.5). Genes: pdxH (SAMN05216200_101431, A0A1M7S1D4)
  pyridoxine 5'-phosphate + O2 = pyridoxal 5'-phosphate + H2O2 [RHEA:15149]
  pyridoxamine 5'-phosphate + O2 + H2O = pyridoxal 5'-phosphate + H2O2 + NH4(+) [RHEA:15817]

Pathway: pyridoxal 5'-phosphate salvage (cofactor metabolism) in Oceanicella actignis.
